Pathway: Pyruvate metabolism - Varunaivibrio sulfuroxidans
KEGG pathway vsu00620
Organism: Varunaivibrio sulfuroxidans (Prokaryotes > Bacteria > Alphaproteobacteria > Varunaivibrio)
Genes are placed on KEGG's reference pathway by orthology. The organism may not use every step.
Class: Metabolism > Carbohydrate metabolism

Pyruvate oxidation, pyruvate => acetyl-CoA (module M00307, complete in this genome)
(1) Pyruvate + Thiamin diphosphate => 2-(alpha-Hydroxyethyl)thiamine diphosphate. Pyruvate + Thiamin diphosphate <=> 2-(alpha-Hydroxyethyl)thiamine diphosphate + CO2 (R00014, EC 1.2.4.1). Catalysed by pyruvate dehydrogenase E1 component subunit alpha: pdhA (P3M64_03005); pyruvate dehydrogenase E1 component subunit beta: P3M64_03000.
(2) 2-(alpha-Hydroxyethyl)thiamine diphosphate + Enzyme N6-(lipoyl)lysine <=> [Dihydrolipoyllysine-residue acetyltransferase] S-acetyldihydrolipoyllysine + Thiamin diphosphate (R03270, EC 1.2.4.1). Catalysed by pyruvate dehydrogenase E1 component subunit alpha: pdhA; pyruvate dehydrogenase E1 component subunit beta: P3M64_03000.
(3) [Dihydrolipoyllysine-residue acetyltransferase] S-acetyldihydrolipoyllysine <=> Acetyl-CoA + Enzyme N6-(dihydrolipoyl)lysine. Acetyl-CoA + Enzyme N6-(dihydrolipoyl)lysine <=> CoA + [Dihydrolipoyllysine-residue acetyltransferase] S-acetyldihydrolipoyllysine (R02569, EC 2.3.1.12). Catalysed by pyruvate dehydrogenase E2 component (dihydrolipoyllysine-residue acetyltransferase): P3M64_02995.
* Alternative to steps 1-3: Pyruvate => Acetyl-CoA. Pyruvate + CoA + NAD+ <=> Acetyl-CoA + CO2 + NADH + H+ (R00209, EC 1.2.1.104). Catalysed by pyruvate dehydrogenase E1 component subunit alpha: pdhA; pyruvate dehydrogenase E1 component subunit beta: P3M64_03000; dihydrolipoyl dehydrogenase: lpdA (P3M64_11540), lpdA (P3M64_02985); pyruvate dehydrogenase E2 component (dihydrolipoyllysine-residue acetyltransferase): P3M64_02995.
(4) Enzyme N6-(dihydrolipoyl)lysine <=> Enzyme N6-(lipoyl)lysine. Enzyme N6-(dihydrolipoyl)lysine + NAD+ <=> Enzyme N6-(lipoyl)lysine + NADH + H+ (R07618, EC 1.8.1.4). Catalysed by dihydrolipoyl dehydrogenase: lpdA.

CAM (Crassulacean acid metabolism), light (module M00169, complete in this genome)
(1) (S)-Malate <=> Pyruvate + CO2. (S)-Malate + NADP+ <=> Pyruvate + CO2 + NADPH + H+ (R00216, EC 1.1.1.40). Catalysed by malate dehydrogenase (oxaloacetate-decarboxylating)(NADP+): P3M64_05730, P3M64_08995.
(2) Pyruvate <=> Phosphoenolpyruvate. ATP + Pyruvate + Orthophosphate <=> AMP + Phosphoenolpyruvate + Diphosphate (R00206, EC 2.7.9.1). Catalysed by pyruvate, orthophosphate dikinase: ppdK (P3M64_13945).

Further reactions
* Oxaloacetate <=> (S)-Malate. (S)-Malate + NAD+ <=> Oxaloacetate + NADH + H+ (R00342, EC 1.1.1.37). Catalysed by malate dehydrogenase: mdh (P3M64_11515).
* Phosphoenolpyruvate => Pyruvate. ATP + Pyruvate <=> ADP + Phosphoenolpyruvate (R00200, EC 2.7.1.40). Catalysed by pyruvate kinase: pyk (P3M64_05845).
* Acetyl phosphate => Acetate. Acetyl phosphate + H2O <=> Acetate + Orthophosphate (R00317, EC 3.6.1.7). Catalysed by acylphosphatase: P3M64_12905, P3M64_12910.
* Acetate <=> Acetyl adenylate. ATP + Acetate <=> Diphosphate + Acetyl adenylate (R00316, EC 6.2.1.1). Catalysed by acetyl-CoA synthetase: acs (P3M64_09525).
* Acetyl adenylate <=> Acetyl-CoA. Acetyl adenylate + CoA <=> AMP + Acetyl-CoA (R00236, EC 6.2.1.1). Catalysed by acetyl-CoA synthetase: acs.
* Acetyl-CoA => Acetoacetyl-CoA. 2 Acetyl-CoA <=> CoA + Acetoacetyl-CoA (R00238, EC 2.3.1.9). Catalysed by acetyl-CoA C-acetyltransferase: P3M64_07020.
* Acetyl-CoA => (R)-2-Hydroxybutane-1,2,4-tricarboxylate. Acetyl-CoA + H2O + 2-Oxoglutarate <=> (R)-2-Hydroxybutane-1,2,4-tricarboxylate + CoA (R00271, EC 2.3.3.14). Catalysed by homocitrate synthase NifV: nifV (P3M64_06760).
* Acetyl-CoA => Malonyl-CoA. ATP + Acetyl-CoA + HCO3- <=> ADP + Orthophosphate + Malonyl-CoA (R00742, EC 6.4.1.2). Catalysed by acetyl-CoA carboxylase, biotin carboxylase subunit: accC (P3M64_01780); acetyl-CoA carboxylase carboxyl transferase subunit alpha: P3M64_12030; acetyl-CoA carboxylase carboxyl transferase subunit beta: accD (P3M64_07400); acetyl-CoA carboxylase biotin carboxyl carrier protein: accB (P3M64_01785).
* Acetyl-CoA => alpha-Isopropylmalate. alpha-Isopropylmalate + CoA <=> Acetyl-CoA + 3-Methyl-2-oxobutanoic acid + H2O (R01213, EC 2.3.3.13). Catalysed by 2-isopropylmalate synthase: cimA (P3M64_10570), P3M64_04345.
* Phosphoenolpyruvate => Pyruvate. Nucleoside triphosphate + Pyruvate <=> NDP + Phosphoenolpyruvate (R02320, EC 2.7.1.40). Catalysed by pyruvate kinase: pyk.
* Oxaloacetate <=> Phosphoenolpyruvate. GTP + Oxaloacetate <=> GDP + Phosphoenolpyruvate + CO2 (R00431, EC 4.1.1.32). Catalysed by phosphoenolpyruvate carboxykinase (GTP): P3M64_07260.
* Oxaloacetate <=> Phosphoenolpyruvate. ITP + Oxaloacetate <=> IDP + Phosphoenolpyruvate + CO2 (R00726, EC 4.1.1.32). Catalysed by phosphoenolpyruvate carboxykinase (GTP): P3M64_07260.
* (S)-Malate <=> Fumarate. (S)-Malate <=> Fumarate + H2O (R01082, EC 4.2.1.2). Catalysed by fumarate hydratase, class I: P3M64_04425.
* Acetaldehyde <=> Acetate. Acetaldehyde + NAD+ + H2O <=> Acetate + NADH + H+ (R00710, EC 1.2.1.3). Catalysed by aldehyde dehydrogenase (NAD+): P3M64_04155.
* (R)-S-Lactoylglutathione => (R)-Lactate. (R)-S-Lactoylglutathione + H2O <=> Glutathione + (R)-Lactate (R01736, EC 3.1.2.6). Catalysed by hydroxyacylglutathione hydrolase: gloB (P3M64_07040).
* (R)-Lactaldehyde <=> Methylglyoxal. (R)-Lactaldehyde + NAD+ <=> Methylglyoxal + NADH + H+ (R02527, EC 1.1.1.79). Catalysed by glyoxylate/hydroxypyruvate reductase: P3M64_08385.
* (R)-S-Lactoylglutathione <=> Methylglyoxal. (R)-S-Lactoylglutathione <=> Glutathione + Methylglyoxal (R02530, EC 4.4.1.5). Catalysed by lactoylglutathione lyase: gloA (P3M64_03165).

Modules complete in this genome
* Pyruvate oxidation, pyruvate => acetyl-CoA (M00307)
* CAM (Crassulacean acid metabolism), light (M00169)
